Archaeosine-tRNA biosynthesis in Candidatus Nitrosomarinus catalinensis

Class: tRNA modification. Proteins placed by automatic annotation (unreviewed entries).

Member: tRNA-guanine(15) transglycosylase (EC 2.4.2.48). Genes: tgtA_1 (NMSP_0225, A0A2Z2HJ22)
  guanosine(15) in tRNA + 7-cyano-7-carbaguanine = 7-cyano-7-carbaguanosine(15) in tRNA + guanine [RHEA:43164]
